L-tryptophan biosynthesis in Arenibacter nanhaiticus

Class: Amino-acid biosynthesis. Proteins placed by automatic annotation (unreviewed entries).

Sub-pathway: L-tryptophan from chorismate
Step 2 of 5: anthranilate phosphoribosyltransferase (EC 2.4.2.18). Genes: trpD (SAMN04487911_11540, A0A1M6HVF5)
  N-(5-phospho-beta-D-ribosyl)anthranilate + diphosphate = 5-phospho-alpha-D-ribose 1-diphosphate + anthranilate [RHEA:11768]
Step 3 of 5: phosphoribosylanthranilate isomerase (EC 5.3.1.24). Genes: trpF (SAMN04487911_11542, A0A1M6HVP0)
  N-(5-phospho-beta-D-ribosyl)anthranilate = 1-(2-carboxyphenylamino)-1-deoxy-D-ribulose 5-phosphate [RHEA:21540]
Step 4 of 5: indole-3-glycerol-phosphate synthase (EC 4.1.1.48). Genes: trpC (SAMN04487911_11541, A0A1M6HVT3)
  1-(2-carboxyphenylamino)-1-deoxy-D-ribulose 5-phosphate + H(+) = (1S,2R)-1-C-(indol-3-yl)glycerol 3-phosphate + CO2 + H2O [RHEA:23476]
Step 5 of 5: tryptophan synthase (EC 4.2.1.20). Genes: trpB (SAMN04487911_10565, A0A1M6DMC2), trpB (SAMN04487911_11543, A0A1M6HVL4), trpA (SAMN04487911_11544, A0A1M6HW79)
  (1S,2R)-1-C-(indol-3-yl)glycerol 3-phosphate + L-serine = D-glyceraldehyde 3-phosphate + L-tryptophan + H2O [RHEA:10532]
